# Protein homeostasis > ubiquitin-proteasome system > ubiquitin-fold protein conjugation > RUB/NEDD8 conjugation (neddylation) > RUB activating E1 heterodimer > small component AXR1/AXL

Organism: Chara braunii
Source: MapMan bin assignment (PLAZA 5.0)

Genes assigned to this bin (2):
- CBR_g50442
- CBR_g55862

Identifier: 19.2.2.3.2.2
Parent bin: Protein homeostasis > ubiquitin-proteasome system > ubiquitin-fold protein conjugation > RUB/NEDD8 conjugation (neddylation) > RUB activating E1 heterodimer
